One subsystem of EMBL GEMs Halomonas lutea DSM 23508, a genome-scale metabolic model of Halomonas lutea DSM 23508: 5 reactions and 3 genes.
The model file names no subsystems; reactions are grouped by the subsystem or pathway that their identifiers have in BiGG, VMH, KEGG or MetaCyc, so a group may be only a fragment of its pathway.

1. Nicotinate-mononucleotide adenylyltransferase, EC 6.3.5.1
   ATP + Deamino-NAD+ + L-Glutamine + H2O -> AMP + L-Glutamate + H+ + NAD+ + Diphosphate  (cytosol)
   Genes: WP_019017770.1 or WP_019020247.1

2. Nicotinamide ribonucleotide phosphohydrolase, EC 3.1.3.5
   H2O + NMN -> Phosphate + N Ribosylnicotinamide C11H15N2O5  (cytosol)
   Genes: WP_019016795.1

3. Purine nucleoside phosphorylase, EC 2.4.2.1
   Phosphate + N Ribosylnicotinamide C11H15N2O5 <-> H+ + Nicotinamide + Alpha-D-Ribose 1-phosphate  (cytosol)

4. Nucleotide phosphatase, EC 2.4.2.1
   H+ + Nicotinate + Alpha-D-Ribose 1-phosphate -> Phosphate + Nicotinate D-ribonucleoside  (cytosol)

5. Nicotinate D-ribonucleotide synthase (ATP), EC 2.7.1.173
   ATP + Nicotinate D-ribonucleoside -> ADP + H+ + Nicotinate D-ribonucleotide  (cytosol)
   Genes: WP_019016795.1

Subsystem: NAD Metabolism